Organism: Kibdelosporangium phytohabitans KLBMP1111, genome GCF_001302585.1 (Actinomycetota); 11 of 21 orthologous groups of one pathway present.

- TufA, Translation elongation factor EF-Tu, a GTPase (COG0050): AOZ06_RS12360 (WP_054289559.1, 393 aa), AOZ06_RS49785 (WP_054295770.1, 397 aa), AOZ06_RS59520 (WP_225954238.1, 399 aa)
- Pth, Peptidyl-tRNA hydrolase (COG0193; EC 3.1.1.29): AOZ06_RS05790 (WP_054288477.1, 195 aa)
- PrfA, Protein chain release factor RF1 (COG0216): AOZ06_RS46475 (WP_054295214.1, 351 aa)
- Efp, Translation elongation factor P (EF-P)/translation initiation factor 5A (eIF-5A) (COG0231): AOZ06_RS36735 (WP_257721437.1, 188 aa)
- Tsf, Translation elongation factor EF-Ts (COG0264): AOZ06_RS44645 (WP_054294904.1, 271 aa)
- InfC, Translation initiation factor IF-3 (COG0290): AOZ06_RS40505 (WP_143231504.1, 188 aa)
- InfA, Translation initiation factor IF-1 (COG0361): AOZ06_RS38805 (WP_054293928.1, 74 aa), AOZ06_RS49630 (WP_033384191.1, 73 aa)
- FusA, Translation elongation factor EF-G, a GTPase (COG0480): AOZ06_RS17590 (WP_054290394.1, 676 aa), AOZ06_RS32370 (WP_054292861.1, 612 aa), AOZ06_RS37105 (WP_054293644.1, 705 aa), AOZ06_RS42940 (WP_063810217.1, 599 aa), AOZ06_RS49790 (WP_054295771.1, 699 aa)
- InfB, Translation initiation factor IF-2, a GTPase (COG0532): AOZ06_RS44285 (WP_054294840.1, 1058 aa)
- PrfB, Protein chain release factor PrfB (COG1186): AOZ06_RS08130 (WP_179950813.1, 365 aa), AOZ06_RS51620 (WP_054296078.1, 142 aa)
- SelB, Selenocysteine-specific translation elongation factor SelB (COG3276): AOZ06_RS30610 (WP_054292572.1, 580 aa), AOZ06_RS33790 (WP_054293096.1, 562 aa)
Not found in this genome: SUI1 (COG0023), SUI2 (COG1093), GCD2 (COG1184), eRF1 (COG1503), GCD7 (COG1601), TIF6 (COG1976), EFB1 (COG2092), PrfC (COG4108), TEF1 (COG5256), GCD11 (COG5257)

Pathway or system: Translation factors.
